L-kynurenine degradation in Aeromicrobium terrae

Class: Amino-acid degradation. Proteins placed by automatic annotation (unreviewed entries).

Sub-pathway: L-alanine and anthranilate from L-kynurenine
Step 1 of 1: kynureninase (EC 3.7.1.3). Genes: kynU (FHP06_03440, A0A5C8NPR3)
  3-hydroxy-L-kynurenine + H2O = 3-hydroxyanthranilate + L-alanine + H(+) [RHEA:25143]
  L-kynurenine + H2O = anthranilate + L-alanine + H(+) [RHEA:16813]
